Organism: Streptomyces glebosus. Proteins placed by automatic annotation (unreviewed entries).

Sub-pathway: pyridoxine 5'-phosphate from D-erythrose 4-phosphate
Step 3 of 5: phosphoserine transaminase (EC 2.6.1.52). Genes: serC (Sgleb_30100, A0A640SU58)
  4-(phosphooxy)-L-threonine + 2-oxoglutarate = (R)-3-hydroxy-2-oxo-4-phosphooxybutanoate + L-glutamate [RHEA:16573]
  O-phospho-L-serine + 2-oxoglutarate = 3-phosphooxypyruvate + L-glutamate [RHEA:14329]

Pathway: pyridoxine 5'-phosphate biosynthesis (cofactor biosynthesis) in Streptomyces glebosus.
